Pathway: Base excision repair - Streptomyces glycanivorans
KEGG pathway sgly03410
Organism: Streptomyces glycanivorans (Prokaryotes > Bacteria > Actinomycetota > Streptomyces)
The steps and any description are KEGG's general ones. This genome's genes are matched to them by orthology.
Only part of this genome's gene assignments is listed here.
Class: Genetic Information Processing > Replication and repair

## Genes
* ligA (P8A20_04610): DNA ligase (NAD+) [K01972; EC 6.5.1.2]
* polA (P8A20_27760): DNA polymerase I [K02335; EC 2.7.7.7]
* mug (P8A20_32370): double-stranded uracil-DNA glycosylase [K03649; EC 3.2.2.28]
* nth (P8A20_19400): endonuclease III [K10773; EC 3.2.2.-, 4.2.99.18]
